Organism: Leptolyngbya boryana NIES-2135. Proteins placed by automatic annotation (unreviewed entries).

Sub-pathway: 2-hydroxy-3-oxobutyl phosphate from D-ribulose 5-phosphate
Step 1 of 1: 3,4-dihydroxy-2-butanone-4-phosphate synthase (EC 4.1.99.12); GTP cyclohydrolase II (EC 3.5.4.25). Genes: ribBA (NIES2135_42160, A0A1Z4JKU9)
  D-ribulose 5-phosphate = (2S)-2-hydroxy-3-oxobutyl phosphate + formate + H(+) [RHEA:18457]
  GTP + 4 H2O = 2,5-diamino-6-hydroxy-4-(5-phosphoribosylamino)-pyrimidine + formate + 2 phosphate + 3 H(+) [RHEA:23704]

Sub-pathway: 5-amino-6-(D-ribitylamino)uracil from GTP
Step 2 of 4: diaminohydroxyphosphoribosylaminopyrimidine deaminase (EC 3.5.4.26); 5-amino-6-(5-phosphoribosylamino)uracil reductase (EC 1.1.1.193). Genes: NIES2135_11880 (A0A1Z4JCA7)
  2,5-diamino-6-hydroxy-4-(5-phosphoribosylamino)-pyrimidine + H2O + H(+) = 5-amino-6-(5-phospho-D-ribosylamino)uracil + NH4(+) [RHEA:21868]
  5-amino-6-(5-phospho-D-ribitylamino)uracil + NADP(+) = 5-amino-6-(5-phospho-D-ribosylamino)uracil + NADPH + H(+) [RHEA:17845]

Sub-pathway: riboflavin from 2-hydroxy-3-oxobutyl phosphate and 5-amino-6-(D-ribitylamino)uracil
Step 1 of 2: 6,7-dimethyl-8-ribityllumazine synthase (EC 2.5.1.78). Genes: ribH (NIES2135_01320, A0A1Z4J990)
  (2S)-2-hydroxy-3-oxobutyl phosphate + 5-amino-6-(D-ribitylamino)uracil = 6,7-dimethyl-8-(1-D-ribityl)lumazine + phosphate + 2 H2O + H(+) [RHEA:26152]

Not placed at a step:
Other members. Genes: NIES2135_14280 (A0A1Z4JD01)

Pathway: riboflavin biosynthesis (cofactor biosynthesis) in Leptolyngbya boryana NIES-2135.
